A KEGG organism pathway
Organism: Weissella hellenica (Prokaryotes > Bacteria > Bacilli > Weissella)
Projected from a reference pathway through KEGG orthologs, so not all of it need apply to this organism.

## Reactions
  Ammonia => L-Glutamine. ATP + L-Glutamate + Ammonia <=> ADP + Orthophosphate + L-Glutamine (R00253, EC 6.3.1.2). Catalysed by glutamine synthetase: glnA (EFA59_07100).
  L-Glutamine => Carbamoyl phosphate. 2 ATP + L-Glutamine + HCO3- + H2O <=> 2 ADP + Orthophosphate + L-Glutamate + Carbamoyl phosphate (R00575, EC 6.3.5.5). Catalysed by carbamoyl-phosphate synthase large subunit: EFA59_02875, EFA59_07700; carbamoyl-phosphate synthase small subunit: EFA59_02870, EFA59_07705.
  L-Glutamine => Ammonia. L-Glutamine + H2O <=> L-Glutamate + Ammonia (R00256, EC 6.3.5.5). Catalysed by carbamoyl-phosphate synthase large subunit: EFA59_02875, EFA59_07700; carbamoyl-phosphate synthase small subunit: EFA59_02870, EFA59_07705.

The pathway described above: Arginine biosynthesis - Weissella hellenica
KEGG pathway whe00220
Class: Metabolism > Amino acid metabolism
